Nitrogen metabolism in Mycobacterium cosmeticum DSM 44829
Subsystem of EMBL GEMs Mycobacterium cosmeticum DSM 44829, a genome-scale metabolic model of Mycobacterium cosmeticum DSM 44829. It holds 12 reactions and 15 genes.
The model file names no subsystems; reactions are grouped by the subsystem or pathway that their identifiers have in BiGG, VMH, KEGG or MetaCyc, so a group may be only a fragment of its pathway.

- Agmatine + H2O => H+ + Ammonium + N-Carbamoylputrescine in the cytosol. Agmatine deaminase (EC 3.5.3.12), encoded by WP_024453578.1.
- 2 H+ + 2 H2O + N-Carbamoylputrescine => Bicarbonate + Ammonium + Putrescine in the cytosol. N-carbamoylputrescine amidohydrolase, encoded by WP_036395904.1.
- Cyanate + 3 H+ + Bicarbonate => 2 CO2 + Ammonium in the cytosol. Cyanate aminohydrolase (EC 4.2.1.104), encoded by WP_036398018.1.
- Allantoin + H2O => Allantoate + H+ in the cytosol. Allantoinase (EC 3.5.2.5), encoded by WP_036396824.1 or WP_036401235.1 or WP_036402722.1 or WP_036404569.1.
- ATP + CO2 + Ammonium <=> ADP + Carbamoyl phosphate + 2 H+ in the cytosol. Carbamate kinase (EC 2.7.2.2), encoded by WP_036403381.1.
- CO2 + H2O <=> Carbonic acid in the cytosol. Carboxylic acid dissociation, encoded by WP_036398933.1 or WP_036401457.1.
- NADH + 2 Nitric oxide + 2 O2 => H+ + NAD+ + 2 Nitrate in the cytosol. Nitric oxide dioxygenase (EC 1.14.12.17), encoded by WP_036401519.1.
- 2 H+ + Nitrate + 2 Reduced ferredoxin => H2O + Nitrite + 2 Oxidized ferredoxin in the cytosol. Ferredoxin-nitrate reductase (EC 1.7.7.2), encoded by WP_036400411.1.
- 4 H+ + 3 NADH + Nitrite => H2O + 3 NAD+ + Ammonium hydroxide in the cytosol. Nitrite reductase (NADH), encoded by WP_024450251.1 and WP_036396202.1 and WP_036403876.1.
- 4 H+ + 3 NADPH + Nitrite => H2O + 3 NADP+ + Ammonium hydroxide in the cytosol. Nitrite reductase (NADPH) (EC 1.7.1.4), encoded by WP_024450251.1 and WP_036396202.1 and WP_036403876.1.
- NADPH + 2 Nitric oxide + 2 O2 => H+ + NADP+ + 2 Nitrate in the cytosol. Nitric oxide dioxygenase (EC 1.14.12.17), encoded by WP_036401519.1.
- 2 H+ + H2O + (-)-Ureidoglycolate => CO2 + Glyoxylate + 2 Ammonium in the cytosol. Ureidoglycolate hydrolase (EC 3.5.3.19), no gene assigned.

Genes: WP_024453578.1, WP_036396824.1, WP_036401235.1, WP_036402722.1, WP_036404569.1, WP_036403381.1, WP_036395904.1, WP_036398018.1, WP_036398933.1, WP_036401457.1, WP_036400411.1, WP_036401519.1, WP_024450251.1, WP_036396202.1, WP_036403876.1